UDP-α-D-galacturonate biosynthesis II (from D-galacturonate)

Organism: Calotropis gigantea
Source: CgiganteaCyc enzyme list, placed on PMN pathways by enzyme name (computationally predicted pathway/genome database)

Identifier: PWY-4
Synonyms: UDP-D-galacturonate biosynthesis (salvage pathway)
Pathway class: UDP-sugar Biosynthesis
Linked pathways: UDP-α-D-galacturonate -> homogalacturonan biosynthesis
Evidence in the reference record: experimental
References: PMID 14479162, 13752745, 14479161

Summary (from the reference record of this pathway):
General Information: Galacturonate (GalA) is a major sugar residue of plant pectic polysaccharides and a minor component of some plant arabinogalactan proteins (Darvill et al., 1980; Yates et al., 1996). GalA is also found in various cell-surface polysaccharides of different Gram negative bacteria (for review see [PMID 15563616]). The existence of GalA is not restricted to Gram-negative bacteria being present in the capsular polysaccharide of the Gram-positive human pathogen type-I Streptococcus pneumoniae, as well as in certain polysaccharides of the Cyanobacterium spp.. The synthesis of GalA-containing polymers requires UDP-α-D-galacturonate (UDP-GalA). The formation of UDP-D-GalA occurs via two routes: a) a salvage pathway leading to the formation of UDP-D-GalA from free galacturonate (this pathway), and b) a de novo synthesis route involving the epimerisation of UDP-D-glucuronate by a UDP-D-glucuronate 4-epimerase (UDP-α-D-galacturonate biosynthesis I (from UDP-D-glucuronate)). In plants, the primary role of the sugar salvage pathways is presumed to be in the recycling of sugars derived from the turnover of macromolecules such as polysaccharides, galactolipids and proteoglycans, which have sugar components. Key Notes on the Enzymes: The galacturonokinase and UDP-D-galacturonate pyrophosphorylase activities characterizing this pathway have been found in plants from extracts of Phaseolus aureus; unfortunately, further enzymatic characterization is not available at this time.

Reactions in order:
1. aldehydo-D-galacturonate <=> D-galactopyranuronate (RXN-14753; spontaneous)
2. D-galactopyranuronate + ATP => H+ + α-D-galacturonate 1-phosphate + ADP (EC 2.7.1.44; GALACTURONOKINASE-RXN)
   enzyme: D-galacturonokinase, encoded by CAL_G015968
3. H+ + α-D-galacturonate 1-phosphate + UTP => UDP-α-D-galacturonate + diphosphate (RXN-3)
   no enzyme is linked to this step in the database

Genes (1): CAL_G015968
